Organism: Habropoda laboriosa. Proteins placed by automatic annotation (unreviewed entries).

Member: protein xylosyltransferase (EC 2.4.2.26). Genes: WH47_04394 (A0A0L7QR74)
  L-seryl-[protein] + UDP-alpha-D-xylose = 3-O-(beta-D-xylosyl)-L-seryl-[protein] + UDP + H(+) [RHEA:50192]
Other members. Genes: WH47_03056 (A0A0L7QTA0)

Pathway: heparan sulfate biosynthesis (glycan metabolism) in Habropoda laboriosa.
